Organism: Natrinema halophilum. Proteins placed by automatic annotation (unreviewed entries).

Sub-pathway: L-glutamate 5-semialdehyde from L-glutamate
Step 1 of 2: glutamate 5-kinase (EC 2.7.2.11). Genes: proB (HYG82_07960, A0A7D5L3B7)
  L-glutamate + ATP = L-glutamyl 5-phosphate + ADP [RHEA:14877]
Step 2 of 2: glutamate-5-semialdehyde dehydrogenase (EC 1.2.1.41). Genes: proA (HYG82_07965, A0A7D5GSK7)
  L-glutamate 5-semialdehyde + phosphate + NADP(+) = L-glutamyl 5-phosphate + NADPH + H(+) [RHEA:19541]

Sub-pathway: L-proline from L-glutamate 5-semialdehyde
Step 1 of 1: pyrroline-5-carboxylate reductase (EC 1.5.1.2). Genes: proC (HYG82_07955, A0A7D5KRT5)
  L-proline + NAD(+) = (S)-1-pyrroline-5-carboxylate + NADH + 2 H(+) [RHEA:14105]
  L-proline + NADP(+) = (S)-1-pyrroline-5-carboxylate + NADPH + 2 H(+) [RHEA:14109]

Pathway: L-proline biosynthesis (amino-acid biosynthesis) in Natrinema halophilum.
